MapMan bin: RNA biosynthesis > RNA polymerase II-dependent transcription > transcription co-activation > TFIId complex > TATA-box-binding component
Species: Secale cereale
Database: MapMan bin assignment (PLAZA 5.0)
Identifier: 15.3.4.2.1
Parent bin: RNA biosynthesis > RNA polymerase II-dependent transcription > transcription co-activation > TFIId complex

Genes assigned to this bin (4):
GWHGASIY001727, GWHGASIY001732, GWHGASIY018116, GWHGASIY025833
